Tessaracoccus lacteus T21
=========================

Carbohydrate-active enzymes of this genome, by CAZy family (locus or protein name [GenBank protein]).
Taxonomy ID: 3041766
Lineage: cellular organisms; Bacteria; Bacillati; Actinomycetota; Actinomycetes; Propionibacteriales; Propionibacteriaceae; Tessaracoccus
Glycoside Hydrolases (GH) in 38 proteins; GlycosylTransferases (GT) in 32 proteins; Carbohydrate Esterases (CE) in 6 proteins; Carbohydrate-Binding Modules (CBM) in 5 proteins

GH1
  QH948_05630 [WGT48231.1]
GH2
  QH948_04520 [WGT48032.1]
GH3
  QH948_02865 [WGT47733.1]
  QH948_01560 [WGT47498.1]
  QH948_09245 [WGT46340.1]
  QH948_02720 [WGT47705.1]
GH4
  QH948_05480 [WGT48201.1]
GH5
  QH948_13345 [WGT47080.1]
GH13
  QH948_03170 [WGT47792.1]
  QH948_04975 [WGT48113.1]
  QH948_00105 [WGT47233.1]
  QH948_07695 [WGT46053.1]
GH18+CBM5+CBM5
  QH948_00920 [WGT47380.1]
GH20
  QH948_07390 [WGT45997.1]
GH36
  QH948_05800 [WGT48263.1]
  QH948_00430 [WGT47287.1]
  QH948_00410 [WGT47283.1]
GH42
  QH948_02805 [WGT47721.1]
  QH948_05045 [WGT48126.1]
GH43
  QH948_00895 (fragment) [WGT47376.1]
GH51
  QH948_05445 [WGT48197.1]
GH65
  QH948_01890 [WGT47561.1]
  QH948_09305 [WGT46349.1]
GH71
  QH948_11310 [WGT46715.1]
GH73
  QH948_03585 [WGT47862.1]
GH76
  QH948_03125 [WGT47784.1]
GH77
  QH948_09860 (MalQ) [WGT46449.1]
GH78
  QH948_09250 [WGT46341.1]
GH81
  QH948_01135 [WGT47421.1]
GH92
  QH948_08270 [WGT46160.1]
GH130
  QH948_13380 [WGT47087.1]
  QH948_13370 [WGT47085.1]
GH184
  QH948_09650 [WGT46412.1]
  QH948_10630 [WGT46594.1]
GHnc
  QH948_13410 [WGT47093.1]
GT2
  QH948_09925 [WGT46462.1]
  QH948_06725 [WGT48428.1]
  QH948_13170 [WGT47048.1]
  QH948_13120 [WGT47041.1]
  QH948_10045 [WGT46484.1]
  QH948_13060 [WGT47032.1]
  QH948_13055 [WGT47031.1]
  QH948_09960 [WGT48557.1]
  QH948_01125 [WGT47419.1]
  QH948_00915 [WGT47379.1]
GT2+GT2
  QH948_13110 [WGT47039.1]
GT2+GT2+GT2
  QH948_13095 [WGT47036.1]
GT4
  QH948_11335 [WGT46720.1]
  QH948_08275 [WGT46161.1]
  QH948_06435 [WGT48377.1]
  QH948_04000 [WGT48504.1]
  QH948_10455 [WGT46564.1]
  QH948_01565 [WGT47499.1]
  QH948_10585 (GlgA) [WGT48564.1]
  QH948_06585 [WGT48401.1]
  QH948_11365 [WGT46726.1]
GT4+CEnc
  QH948_01745 [WGT47535.1]
GT20
  QH948_05875 [WGT48276.1]
GT28
  QH948_04670 (MurG) [WGT48060.1]
GT35
  QH948_12275 [WGT46898.1]
GT39
  QH948_11280 [WGT48570.1]
GT51
  QH948_02250 [WGT47622.1]
  QH948_13740 [WGT47156.1]
GT87
  QH948_13705 [WGT47150.1]
GT119
  QH948_04665 (FtsW) [WGT48059.1]
  QH948_01690 [WGT47524.1]
GTnc
  QH948_12890 [WGT47002.1]
CE4
  QH948_11820 [WGT46809.1]
CE7
  QH948_01260 [WGT47444.1]
CE9
  QH948_11610 [WGT46771.1]
CE14
  QH948_01335 (MshB) [WGT47458.1]
  QH948_10930 (McA) [WGT46651.1]
CBM48+GH13
  QH948_07705 (GlgB) [WGT46055.1]
  QH948_01435 [WGT47475.1]
  QH948_07690 (GlgX) [WGT46052.1]
CBM50+CBM50
  QH948_01005 [WGT47397.1]